# Cationic antimicrobial peptide (CAMP) resistance - Allocoleopsis franciscana
KEGG pathway mic01503
Organism: Allocoleopsis franciscana (Prokaryotes > Bacteria > Cyanobacteriota > Allocoleopsis)
Derived from the reference map by orthology, which does not show that the pathway is active here.
Class: Human Diseases > Drug resistance: antimicrobial

Cationic antimicrobial peptides (CAMPs) play an important role in host defense against microbial infection and are key components of the innate immune response. These are found among all classes of life ranging from prokaryotes to humans. In addition to the natural peptides, thousands of synthetic variants have been produced. CAMPs weaken the integrity of the bacterial inner and outer membranes and subsequently kill bacterial cells. On the other hand, bacteria have developed a number of mechanisms against CAMPs. These resistance mechanisms include decreased affinity to CAMPs by substitution of anionic cell surface constituents with cationic molecules; biosynthesis and crosslinking of cell envelope components; external trapping mechanisms that bind or neutralize the CAMPs by direct secretion of proteins, or the release of CAMPs binding molecules from the host cell surface; membrane efflux pumps; and production of peptidases.

Interactions and regulation (reference wiring, genes placed by orthology):
- Mic7113_1781 [prtC] inhibits LL-37.
- Mic7113_5087 [lpxA] activates KDO2-lipid A.

Genes:
- Mic7113_1781: putative calcium-binding protein [K01406; EC 3.4.24.40]
- Mic7113_1953: N-acetylmuramoyl-L-alanine amidase [K01448; EC 3.5.1.28]
- Mic7113_1625: N-acetylmuramoyl-L-alanine amidase [K01448; EC 3.5.1.28]
- Mic7113_1233: N-acetylmuramoyl-L-alanine amidase [K01448; EC 3.5.1.28]
- Mic7113_5446: N-acetylmuramoyl-L-alanine amidase [K01448; EC 3.5.1.28]
- Mic7113_4993: N-acetylmuramoyl-L-alanine amidase [K01448; EC 3.5.1.28]
- Mic7113_6140: trypsin-like serine protease with C-terminal PDZ domain [K04771; EC 3.4.21.107]
- Mic7113_1923: trypsin-like serine protease with C-terminal PDZ domain [K04771; EC 3.4.21.107]
- Mic7113_1560: outer membrane protein [K12340]
- Mic7113_5087: acyl-(acyl-carrier-protein)--UDP-N-acetylglucosamine O-acyltransferase [K00677; EC 2.3.1.129]
- Mic7113_0350: hypothetical protein [K14205; EC 2.3.2.3]
